Clusters of the STRING functional association network
Organism: Faucicola osloensis
Each line gives the genes, then the name.

AME00374.1, AME00375.1, AME00404.1, AME00948.1, AME01151.1, AME01199.1, AME01201.1, AME01554.1, AME01666.1, AME01690.1, AME01831.1, AME01967.1, AME01968.1 -> Mixed, incl. Domain of unknown function DUF11, and SPOR domain
AME00404.1, AME00948.1, AME01554.1, AME01666.1, AME01690.1, AME01967.1, AME01968.1 -> Mixed, incl. SPOR domain, and Glycine zipper
AME00547.1, AME01027.1, AME01770.1, AME01850.1, AME01851.1 -> Gram-negative porin, and Transglycosylase SLT domain
AME00538.1, AME00787.1, AME01717.1, AME01719.1, AME01720.1 -> Dioxygenase, and External side of plasma membrane
AME00744.1, AME00745.1, gspI, AME02234.1, AME00748.1 -> Pilin-like
AME00409.1, recD, recB, recC, AME00625.1 -> Exodeoxyribonuclease V complex
AME00492.1, AME01006.1, AME01614.1, AME01616.1, AME01832.1 -> Mixed, incl. Rhomboid family, and Acetyltransferase (GNAT) domain
AME00494.1, AME00842.1, AME00861.1, AME01489.1, AME01929.1 -> Putative peptidoglycan binding domain
AME00403.1, AME00405.1, AME02190.1, AME00407.1, AME00408.1 -> Mixed, incl. Peptidase S49, and Nucleotide-diphospho-sugar transferases
rpsH, rpsC, rpsJ, AME02002.1, infA -> Mixed, incl. K Homology domain, type 2, and Cysteine-type peptidase activity
AME00703.1, AME00709.1, AME01024.1, AME01112.1, AME01140.1, AME01391.1, AME01399.1, AME01505.1, AME01623.1, AME01624.1, AME01824.1, AME01849.1 -> Mixed, incl. Protein of unknown function (DUF2789), and Porin domain superfamily
AME01024.1, AME01112.1, AME01399.1, AME01623.1, AME01624.1, AME01824.1 -> Mixed, incl. Acid phosphatase homologues, and Sulfuric ester hydrolase activity
AME00703.1, AME01140.1, AME01391.1, AME01505.1, AME01849.1 -> Mixed, incl. Porin domain superfamily, and Peptidase M4/M1, CTD superfamily
AME00741.1, AME00877.1, AME01346.1, AME01348.1, AME01349.1 -> Mixed, incl. Tail specific protease
AME01062.1, AME01063.1, AME01064.1, AME02279.1, AME01170.1, AME01172.1, AME01173.1, AME01388.1, AME01389.1, AME02008.1, AME02009.1 -> Mixed, incl. Lipase activity, and OsmC/Ohr family
AME01062.1, AME01063.1, AME01064.1, AME02279.1, AME02008.1, AME02009.1 -> Mixed, incl. Lipase activity, and Integral membrane protein TerC
AME00616.1, AME00617.1, AME00906.1, macB, AME00925.1, AME02261.1, AXE82_RS04695, AME01336.1, AME01372.1, AME01475.1, AME01476.1, AME01477.1, AME02323.1, AME01478.1, AME02334.1, AXE82_RS08480, AME01791.1, AME01792.1, AME01793.1, AME01794.1, AME02029.1, AME02030.1, AME02387.1 -> Mixed, incl. Efflux transmembrane transporter activity, and Biotin-lipoyl like
AME00906.1, macB, AXE82_RS04695, AME01372.1, AME02334.1, AXE82_RS08480, AME01791.1, AME01792.1, AME01793.1, AME01794.1, AME02029.1, AME02030.1, AME02387.1 -> Mixed, incl. RND efflux pump, membrane fusion protein, and Outer membrane efflux protein
AME00906.1, macB, AME02334.1, AME02029.1, AME02030.1, AME02387.1 -> beta-Lactam resistance, and Antibiotic resistance
AXE82_RS08480, AME01791.1, AME01792.1, AME01793.1, AME01794.1 -> Mixed, incl. AcrB/AcrD/AcrF family, and Zinc ion transmembrane transporter activity
AME00616.1, AME00617.1, AME00925.1, AME02261.1, AME01336.1, AME01475.1, AME01476.1, AME01477.1, AME02323.1, AME01478.1 -> Mixed, incl. Efflux transmembrane transporter activity, and Dicarboxylic acid transport
AME00617.1, AME01476.1, AME01477.1, AME02323.1, AME01478.1 -> Mixed, incl. ABC-2 family transporter protein, and Membrane fusion protein, biotin-lipoyl like domain
AME00350.1, AME00572.1, AME00739.1, AXE82_RS02615, AME02239.1, AME00807.1, AME00808.1, AME00809.1, rpoN, AME00983.1, AME00984.1, AME01008.1, AME01206.1, AME01270.1, AME01339.1, AME01350.1, AME01351.1, AME01365.1, AME01366.1, AME01367.1, AME01368.1, AME02311.1, AME01369.1, pleD, AME01371.1, AXE82_RS06040, AME02312.1, ompR, AME01519.1, AME01520.1, rstA, AME01583.1, AME01643.1, AME01727.1, AME01728.1, AME01730.1, AME01731.1, phoR, phoB, AME01888.1, AME01911.1, AME02012.1, AME02021.1, AME02089.1, AME02098.1, sirA, AME02136.1, AME02137.1, AME02144.1, AME02145.1, AME02146.1, AME02170.1, AME02171.1 -> Intracellular signal transduction, and Sensors of blue-light using FAD
AME00350.1, AME00572.1, AME00739.1, AXE82_RS02615, AME02239.1, AME00807.1, AME00808.1, rpoN, AME00983.1, AME00984.1, AME01008.1, AME01206.1, AME01270.1, AME01339.1, AME01350.1, AME01351.1, AME01365.1, AME01366.1, AME01367.1, AME01368.1, AME02311.1, AME01369.1, pleD, AME01371.1, AXE82_RS06040, AME02312.1, ompR, AME01519.1, AME01520.1, rstA, AME01583.1, AME01643.1, phoR, phoB, AME02012.1, AME02021.1, AME02089.1, AME02098.1, sirA, AME02136.1, AME02137.1, AME02144.1, AME02145.1, AME02146.1, AME02170.1, AME02171.1 -> Intracellular signal transduction, and Sensors of blue-light using FAD
AME00350.1, AME00572.1, AME00739.1, AME00807.1, AME00808.1, rpoN, AME01008.1, AME01206.1, AME01270.1, AME01339.1, AME01350.1, AME01351.1, AME01365.1, AME01366.1, AME01367.1, AME01368.1, AME02311.1, AME01369.1, pleD, AME01371.1, AXE82_RS06040, AME02312.1, ompR, AME01519.1, AME01520.1, rstA, AME01583.1, AME01643.1, phoR, phoB, AME02021.1, AME02089.1, AME02098.1, sirA, AME02136.1, AME02137.1, AME02144.1, AME02145.1, AME02146.1, AME02170.1, AME02171.1 -> Phosphorelay signal transduction system, and Sensors of blue-light using FAD
AME00350.1, AME00572.1, AME00739.1, AME00807.1, AME00808.1, rpoN, AME01270.1, AME01339.1, AME01350.1, AME01351.1, AME01365.1, AME01366.1, AME01367.1, AME01368.1, AME02311.1, AME01369.1, pleD, AME01371.1, AXE82_RS06040, AME02312.1, ompR, AME01519.1, AME01520.1, rstA, AME01583.1, AME01643.1, phoR, phoB, AME02021.1, AME02098.1, sirA, AME02136.1, AME02137.1 -> Phosphorelay signal transduction system, and Taxis
AME00350.1, AME00739.1, AME01270.1, AME01339.1, AME01350.1, AME01351.1, AME01365.1, AME01366.1, AME01367.1, AME01368.1, AME02311.1, AME01369.1, pleD, AME01371.1, AXE82_RS06040, AME02312.1, ompR, AME01519.1, AME01520.1, rstA, AME01583.1, AME01643.1, phoR, phoB, AME02021.1, sirA, AME02136.1, AME02137.1 -> Phosphorelay signal transduction system, and Taxis
AME00350.1, AME00739.1, AME01339.1, AME01350.1, AXE82_RS06040, AME02312.1, ompR, AME01519.1, AME01520.1, rstA, AME01583.1, AME01643.1, phoR, phoB, AME02021.1, sirA, AME02136.1, AME02137.1 -> His Kinase A (phosphoacceptor) domain, and Transcriptional regulatory protein WalR-like
AME00350.1, AME00739.1, AME01339.1, AME01350.1, AXE82_RS06040, AME02312.1, AME01583.1, AME01643.1, AME02021.1, sirA -> His Kinase A (phosphoacceptor) domain, and Transcriptional regulatory protein WalR-like
AME01339.1, AME01350.1, AME01583.1, AME01643.1, AME02021.1 -> His Kinase A (phosphoacceptor) domain
ompR, AME01519.1, AME01520.1, rstA, phoR, phoB -> Two-component regulatory system
AME01365.1, AME01366.1, AME01367.1, AME01368.1, AME02311.1, AME01369.1, pleD, AME01371.1 -> Taxis, and Protein alkylation
AME00572.1, AME00807.1, AME00808.1, rpoN, AME02098.1 -> Sigma-54 interaction domain, ATP-binding site 1, and PAS fold
AME01008.1, AME01206.1, AME02089.1, AME02144.1, AME02145.1, AME02146.1 -> Photoreceptor activity, and GGDEF domain
AME00830.1, AME00947.1, AME00949.1, AME00950.1, AME00951.1, AME00952.1, AME00953.1, AME00954.1, AME00955.1, gspG, gspF, AME01010.1, AME01011.1, gspE, AME02289.1, AME01203.1, AME01204.1, AME01309.1, AME01310.1, pilB, AME01543.1, AME01979.1, AME01980.1, AME01981.1, AME01982.1, AME01983.1 -> Pilus organization, and Type II/IV secretion system protein
AME00830.1, AME00947.1, gspG, gspF, AME01010.1, AME01011.1, gspE, AME02289.1, AME01203.1, AME01204.1, AME01309.1, AME01310.1, pilB, AME01543.1, AME01979.1, AME01980.1, AME01981.1, AME01982.1, AME01983.1 -> Mixed, incl. Pilus, and Type II/IV secretion system protein
AME00830.1, AME00947.1, gspG, gspF, AME01010.1, AME01011.1, gspE, AME01309.1, AME01310.1, pilB -> Type II/IV secretion system protein, and GspF/PilC family
AME01010.1, AME01011.1, AME01309.1, AME01310.1, pilB -> Type II/IV secretion system protein, and GspF/PilC family
AME01979.1, AME01980.1, AME01981.1, AME01982.1, AME01983.1 -> Type IV pilus
AME00951.1, AME00952.1, AME00953.1, AME00954.1, AME00955.1 -> Prokaryotic N-terminal methylation motif, and Calcium ion binding
